Organism: Candidatus Paracaedibacter acanthamoebae, genome GCF_000742835.1 (Alphaproteobacteria); 1 of 6 orthologous groups of one pathway present.

- ZliS, Type X secretion system component, combines lysozyme-like N-acetylmuramidase GH108 and peptidoglycan hydrolase domains (COG3926): ID47_RS02725 (WP_038463562.1, 183 aa)
Not found in this genome: ChiW (COG6077), ChiX (COG6078), ChiY (COG6079), ChiZ (COG6080), LydA (COG6081)

Pathway or system: Type X secretion system.
